Organism: Solanum tuberosum
Source: MapMan bin assignment (Mercator4 v7, UniTato)

Component (1):
Soltu.DM.08G017070

Component (3):
Soltu.DM.04G023810, Soltu.DM.04G023820, Soltu.DM.04G023970

MapMan bin: Vesicle trafficking > clathrin coated vesicle-independent machinery > SPG11-ZFYVE scaffold
Identifier: 22.6.1
Parent bin: Vesicle trafficking > clathrin coated vesicle-independent machinery
Child terms with annotated genes: Vesicle trafficking > clathrin coated vesicle-independent machinery > SPG11-ZFYVE scaffold > scaffold component *(ZFYVE) (1); Vesicle trafficking > clathrin coated vesicle-independent machinery > SPG11-ZFYVE scaffold > scaffold component *(SPG11) (3)
